One CAZy family.
Mechanism: Unknown e
3D Structure Status: ( β / α ) 8 barrel

Activities (name, then the residues and bonds around the reacting bond, then the reactant):
EC 3.2.1.-: poly-N-acetylglucose endo-b-1,6-N-acetylglucosaminidase bDGlcpNAc 1,6 bDGlcpNAc 1,6 bDGlcpNAc 1,6 bDGlcpNAc H2O
Characterized enzymes:
poly-β-1,6-N-acetyl-D-glucosamine N-deacetylase/poly-β-1,6-D-glucosamine hydrolase (PgaB; PgaBBb; BB1768), EC 3.2.1.- - Bordetella bronchiseptica RB50; GenBank CAE32265.1; UniProt A0A0H3LKK6; PDB 6AU1
poly-β-1,6-N-acetyl-D-glucosamine N-deacetylase/poly-β-1,6-D-glucosamine hydrolase (PgaB; PgaBEc; b1023), EC 3.2.1.- - Escherichia coli str. K-12 substr. MG1655; GenBank AAC74108.1; UniProt P75906; PDB 4F9D, 4F9J, 4P7L, 4P7N, 4P7O, 4P7Q, 4P7R

The entry described above is Glycoside Hydrolase family GH153.